RNA biosynthesis > organelle machinery > RNA polymerase activities > plastid-encoded RNA polymerase (PEP) complex > essential co-factor components > component PAP5/TAC12
Malus domestica, MapMan bin assignment (PLAZA 5.0)

Identifier: 15.6.1.2.2.5
Parent bin: RNA biosynthesis > organelle machinery > RNA polymerase activities > plastid-encoded RNA polymerase (PEP) complex > essential co-factor components

Genes assigned to this bin (3):
- MD05G1278700
- MD05G1278800
- MD10G1257800
